GMP biosynthesis in Streptomyces agglomeratus

Class: Purine metabolism. Proteins placed by automatic annotation (unreviewed entries).

Sub-pathway: GMP from XMP (L-Gln route)
Step 1 of 1: GMP synthase (glutamine-hydrolyzing) (EC 6.3.5.2). Genes: guaA (AS594_14165, A0A1E5P7D2)
  XMP + L-glutamine + ATP + H2O = GMP + L-glutamate + AMP + diphosphate + 2 H(+) [RHEA:11680]
